Organism: Ascobolus immersus RN42. Proteins placed by automatic annotation (unreviewed entries).

Sub-pathway: CO(2) and NH(3) from urea (urease route)
Step 1 of 1: urease (EC 3.5.1.5). Genes: BJ508DRAFT_415294 (A0A3N4I5D7)
  urea + 2 H2O + H(+) = hydrogencarbonate + 2 NH4(+) [RHEA:20557]

Pathway: urea degradation (nitrogen metabolism) in Ascobolus immersus RN42.
